A KEGG organism pathway
Organism: Duganella zoogloeoides (Prokaryotes > Bacteria > Betaproteobacteria > Duganella)
Genes are placed on KEGG's reference pathway by orthology. The organism may not use every step.

Reaction sequence 1 (genes listed for only part of it):
(1) D-Erythrose 4-phosphate <=> 4-Phospho-D-erythronate. Reaction R01825. No gene is listed for this step.
(2) 4-Phospho-D-erythronate <=> 2-Oxo-3-hydroxy-4-phosphobutanoate. Reaction R04210. No gene is listed for this step.
(3) 2-Oxo-3-hydroxy-4-phosphobutanoate <=> O-Phospho-4-hydroxy-L-threonine. O-Phospho-4-hydroxy-L-threonine + 2-Oxoglutarate <=> 2-Oxo-3-hydroxy-4-phosphobutanoate + L-Glutamate (R05085, EC 2.6.1.52). Catalysed by phosphoserine aminotransferase: serC (SR858_20040).
(4) O-Phospho-4-hydroxy-L-threonine => 2-Amino-3-oxo-4-phosphonooxybutyrate. O-Phospho-4-hydroxy-L-threonine + NAD+ <=> 2-Amino-3-oxo-4-phosphonooxybutyrate + NADH + H+ (R05681, EC 1.1.1.262). Catalysed by 4-hydroxythreonine-4-phosphate dehydrogenase: pdxA (SR858_00590).
(5) 2-Amino-3-oxo-4-phosphonooxybutyrate => 3-Amino-2-oxopropyl phosphate. 2-Amino-3-oxo-4-phosphonooxybutyrate <=> 3-Amino-2-oxopropyl phosphate + CO2 (R07406, EC 1.1.1.262). Catalysed by 4-hydroxythreonine-4-phosphate dehydrogenase: pdxA.
(6) 3-Amino-2-oxopropyl phosphate => Pyridoxine phosphate. 3-Amino-2-oxopropyl phosphate + 1-Deoxy-D-xylulose 5-phosphate <=> Pyridoxine phosphate + Orthophosphate + 2 H2O (R05838, EC 2.6.99.2). Catalysed by pyridoxine 5-phosphate synthase: pdxJ (SR858_16820).
(7) Pyridoxine phosphate => Pyridoxal phosphate. Pyridoxine phosphate + Oxygen <=> Hydrogen peroxide + Pyridoxal phosphate (R00278, EC 1.4.3.5). Catalysed by pyridoxamine 5'-phosphate oxidase: pdxH (SR858_01370).

Further reactions:
- O-Phospho-4-hydroxy-L-threonine => 4-Hydroxy-L-threonine. O-Phospho-4-hydroxy-L-threonine + H2O <=> 4-Hydroxy-L-threonine + Orthophosphate (R05086, EC 4.2.3.1). Catalysed by threonine synthase: thrC (SR858_11800).
- Pyridoxine <=> Pyridoxal. Pyridoxine + NADP+ <=> Pyridoxal + NADPH + H+ (R01708, EC 1.1.1.65). Catalysed by pyridoxine 4-dehydrogenase: SR858_08030.
- Pyridoxine <=> Pyridoxal. Pyridoxine + Oxygen <=> Pyridoxal + Hydrogen peroxide (R01711, EC 1.4.3.5). Catalysed by pyridoxamine 5'-phosphate oxidase: pdxH.
- Pyridoxamine phosphate => Pyridoxal phosphate. Pyridoxamine phosphate + H2O + Oxygen <=> Pyridoxal phosphate + Ammonia + Hydrogen peroxide (R00277, EC 1.4.3.5). Catalysed by pyridoxamine 5'-phosphate oxidase: pdxH.
- Pyridoxamine <=> Pyridoxal. Pyridoxamine + H2O + Oxygen <=> Pyridoxal + Ammonia + Hydrogen peroxide (R01710, EC 1.4.3.5). Catalysed by pyridoxamine 5'-phosphate oxidase: pdxH.

Compounds on the reference map, across all species:
Pyridoxal phosphate; L-Glutamine; D-Ribose 5-phosphate; D-Glyceraldehyde 3-phosphate; Succinate semialdehyde; Pyridoxal; Glycolaldehyde; D-Erythrose 4-phosphate; Pyridoxine; Pyridoxamine; Pyridoxine phosphate; Pyridoxamine phosphate; 4-Pyridoxate; 4-Pyridoxolactone; 2-(Acetamidomethylene)succinate; 3-Hydroxy-2-methylpyridine-5-carboxylate; 4-Phospho-D-erythronate; 2-(Hydroxymethyl)-4-oxobutanoate; 3-Hydroxy-2-methylpyridine-4,5-dicarboxylate; 2-(Hydroxymethyl)-3-(acetamidomethylene)succinate; 3-Hydroxy-4-hydroxymethyl-2-methylpyridine-5-carboxylate; 2-Methyl-3-hydroxy-5-formylpyridine-4-carboxylate; Isopyridoxal; 5-Pyridoxolactone; 2-Oxo-3-hydroxy-4-phosphobutanoate; O-Phospho-4-hydroxy-L-threonine; 4-Hydroxy-L-threonine; 2-Amino-3-oxo-4-phosphonooxybutyrate; 3-Amino-2-oxopropyl phosphate

This pathway is Vitamin B6 metabolism - Duganella zoogloeoides.
KEGG pathway dzo00750
Class: Metabolism > Metabolism of cofactors and vitamins

Related pathways:
- Glycolysis / Gluconeogenesis; Pentose phosphate pathway; Glyoxylate and dicarboxylate metabolism; Butanoate metabolism; Thiamine metabolism
